One subsystem of Gut microbiome atlas model msp_0061, a genome-scale metabolic model of Bacteroides congonensis (metagenomic species pangenome msp_0061): 8 reactions.
The model file names no subsystems; reactions are grouped by the subsystem or pathway that their identifiers have in BiGG, VMH, KEGG or MetaCyc, so a group may be only a fragment of its pathway.

1. S-Formylglutathione hydrolase, EC 3.1.2.12
   H2O + S-Formylglutathione -> GSH + Formate + H+  (cytosol)

2. rxn07849, EC 1.2.99.5
   H2O + Formylmethanofuran <-> Formate + Methanofuran  (cytosol)

3. (R)-2-phospho-3-sulfolactate phosphohydrolase, EC 3.1.3.71
   H2O + (2R)-Phosphosulfolactate -> Phosphate + H+ + (2R)-3-Sulfolactate  (cytosol)

4. Hydrogen:(acceptor) oxidoreductase, EC 1.12.98.1
   Coenzyme F420 + H2 -> Reduced coenzyme F420  (cytosol)

5. carbon-monoxide,water:ferredoxin oxidoreductase, EC 1.2.7.4
   H2O + CO + Oxidizedferredoxin <-> CO2 + 3 H+ + Reducedferredoxin  (cytosol)

6. ATP:D-fructose-6-phosphate 1-phosphotransferase, EC 2.7.1.11
   ATP + D-fructose-6-phosphate -> ADP + D-fructose-1,6-bisphosphate  (cytosol)

7. D-Fructose-1,6-bisphosphate 1-phosphohydrolase, EC 3.1.3.11
   H2O + D-fructose-1,6-bisphosphate -> Phosphate + H+ + D-fructose-6-phosphate  (cytosol)

8. D-Fructose-1,6-bisphosphate D-glyceraldehyde-3-phosphate-lyase, EC 4.1.2.13
   D-fructose-1,6-bisphosphate <-> Glycerone-phosphate + Glyceraldehyde3-phosphate  (cytosol)

Subsystem: Methane metabolism